# Cell division > cell cycle organisation > cell cycle control > CYCLIN regulatory protein activities > regulatory protein (CYCL)

Organism: Manihot esculenta
Source: MapMan bin assignment (MapMan store resource 540)

Genes assigned to this bin (1):
- LOC110621162 (cyclin-L1-1)

Identifier: 13.2.1.1.8
Parent bin: Cell division > cell cycle organisation > cell cycle control > CYCLIN regulatory protein activities
